# Phytohormone action > ethylene > perception and signal transduction > receptor regulatory factor (TRP1)

Organism: Elaeis guineensis
Source: MapMan bin assignment (PLAZA 5.0)

Genes assigned to this bin (2):
- p5.00_sc00010_p0035
- p5.00_sc00025_p0155

Identifier: 11.5.2.3
Parent bin: Phytohormone action > ethylene > perception and signal transduction
